Protein biosynthesis > organellar translation machinery > mitochondrial ribosome biogenesis > large ribosomal subunit proteome > component *(mL43)
Solanum tuberosum, MapMan bin assignment (Mercator4 v7, UniTato)

Identifier: 17.6.1.2.33
Parent bin: Protein biosynthesis > organellar translation machinery > mitochondrial ribosome biogenesis > large ribosomal subunit proteome

Genes assigned to this bin (1):
- Soltu.DM.04G008740
